L-threonine degradation via oxydo-reductase pathway in Lysobacter daejeonensis GH1-9

Class: Amino-acid degradation. Proteins placed by automatic annotation (unreviewed entries).

Sub-pathway: glycine from L-threonine
Step 1 of 2: L-threonine 3-dehydrogenase (EC 1.1.1.103). Genes: tdh (N800_05230, A0A0A0ET40)
  L-threonine + NAD(+) = (2S)-2-amino-3-oxobutanoate + NADH + H(+) [RHEA:13161]
Step 2 of 2: glycine C-acetyltransferase (EC 2.3.1.29). Genes: kbl (N800_05240, A0A0A0EY94)
  glycine + acetyl-CoA = (2S)-2-amino-3-oxobutanoate + CoA [RHEA:20736]
